Organism: Marchantia polymorpha
Source: MapMan bin assignment (PLAZA 5.0)

Genes assigned to this bin (1):
- Mapoly0025s0044

MapMan bin: Nutrient uptake > metal homeostasis > iron > regulation > iron homeostasis regulator (POPEYE)
Identifier: 25.4.2.1.4
Parent bin: Nutrient uptake > metal homeostasis > iron > regulation
